Organism: Prolemur simus. Proteins placed by automatic annotation (unreviewed entries).

Sub-pathway: xanthine from guanine
Step 1 of 1: guanine deaminase (EC 3.5.4.3). Genes: GDA (A0A8C9B7F1)
  guanine + H2O + H(+) = xanthine + NH4(+) [RHEA:14665]

Not placed at a step:
Other members. Genes: GDA (A0A8C9B2A6)

Pathway: guanine degradation (purine metabolism) in Prolemur simus.
